EMBL GEMs Rhizobium lusitanum P1 7: Butanoate metabolism
Organism: Rhizobium lusitanum P1 7
4 reactions and 6 genes.
The model file names no subsystems; reactions are grouped by the subsystem or pathway that their identifiers have in BiGG, VMH, KEGG or MetaCyc, so a group may be only a fragment of its pathway.

1. R R  butanediol dehydrogenase, EC 1.1.1.4
   Nicotinamide adenine dinucleotide + R R 2 3 Butanediol <=> H+ + Nicotinamide adenine dinucleotide - reduced + R Acetoin  (cytosol)
   Genes: WP_092576460.1

2. Butyrate kinase, EC 2.7.2.7
   ATP + Butyrate (n-C4:0) => ADP + Butanoyl phosphate  (cytosol)

3. Phosphate butyryltransferase, EC 2.3.1.19
   Butanoyl-CoA + Phosphate <=> Coenzyme A + Butanoyl phosphate  (cytosol)
   Genes: WP_051964230.1

4. HCO3 equilibration reaction, EC 4.2.1.1
   CO2 + H2O <=> H+ + Bicarbonate  (cytosol)
   Genes: WP_004125890.1 or WP_037201121.1 or WP_047559410.1 or WP_092574681.1 (can also be spontaneous)